A KEGG organism pathway
Organism: Wolbachia pipientis (Prokaryotes > Bacteria > Alphaproteobacteria > Wolbachia)
Projected from a reference pathway through KEGG orthologs, so not all of it need apply to this organism.

Genes:
DEJ70_06470: DNA mismatch repair protein MutS [K03555]
mutL (DEJ70_05770): DNA mismatch repair endonuclease MutL [K03572]
mutL (DEJ70_07025): DNA mismatch repair endonuclease MutL [K03572]
DEJ70_02695: DNA helicase II [K03657; EC 5.6.2.4]
recJ (DEJ70_01325): single-stranded-DNA-specific exonuclease RecJ [K07462; EC 3.1.-.-]
DEJ70_00200: single-stranded DNA-binding protein [K03111]
DEJ70_00905: DNA polymerase III subunit alpha [K02337; EC 2.7.7.7]
DEJ70_02205: DNA polymerase III subunit beta [K02338; EC 2.7.7.7]
dnaX (DEJ70_02180): DNA polymerase III subunit gamma/tau [K02343; EC 2.7.7.7]
DEJ70_03425: DNA polymerase III subunit delta [K02340; EC 2.7.7.7]
DEJ70_03180: DNA polymerase III subunit delta' [K02341; EC 2.7.7.7]
dnaQ (DEJ70_04360): DNA polymerase III subunit epsilon [K02342; EC 2.7.7.7]
dnaQ (DEJ70_05575): DNA polymerase III subunit epsilon [K02342; EC 2.7.7.7]
DEJ70_06335: NAD-dependent DNA ligase LigA [K01972; EC 6.5.1.2]

The pathway described above: Mismatch repair - Wolbachia pipientis
KEGG pathway wpp03430
Class: Genetic Information Processing > Replication and repair
